# Lipopolysaccharide biosynthesis - Metapseudomonas otitidis
KEGG pathway poj00540
Organism: Metapseudomonas otitidis (Prokaryotes > Bacteria > other Gammaproteobacteria > Metapseudomonas)
Genes are placed on KEGG's reference pathway by orthology. The organism may not use every step.
Class: Metabolism > Glycan biosynthesis and metabolism

## KDO2-lipid A biosynthesis, Raetz pathway, LpxL-LpxM type (module M00060, partly present)
1) UDP-N-acetyl-alpha-D-glucosamine => UDP-3-O-(3-hydroxytetradecanoyl)-N-acetylglucosamine. (3R)-3-Hydroxytetradecanoyl-[acyl-carrier protein] + UDP-N-acetyl-alpha-D-glucosamine <=> Acyl-carrier protein + UDP-3-O-(3-hydroxytetradecanoyl)-N-acetylglucosamine (R04567, EC 2.3.1.129). Catalysed by UDP-N-acetylglucosamine acyltransferase: lpxA (PtoMrB4_43510).
2) UDP-3-O-(3-hydroxytetradecanoyl)-N-acetylglucosamine => UDP-3-O-(3-hydroxytetradecanoyl)-D-glucosamine. UDP-3-O-(3-hydroxytetradecanoyl)-N-acetylglucosamine + H2O <=> UDP-3-O-(3-hydroxytetradecanoyl)-D-glucosamine + Acetate (R04587, EC 3.5.1.108). Catalysed by UDP-3-O-[3-hydroxymyristoyl] N-acetylglucosamine deacetylase: lpxC (PtoMrB4_12520).
3) UDP-3-O-(3-hydroxytetradecanoyl)-D-glucosamine => UDP-2,3-bis(3-hydroxytetradecanoyl)glucosamine. UDP-3-O-(3-hydroxytetradecanoyl)-D-glucosamine + (3R)-3-Hydroxytetradecanoyl-[acyl-carrier protein] <=> UDP-2,3-bis(3-hydroxytetradecanoyl)glucosamine + Acyl-carrier protein (R04550, EC 2.3.1.191). Catalysed by UDP-3-O-[3-hydroxymyristoyl] glucosamine N-acyltransferase: lpxD (PtoMrB4_43530).
4) UDP-2,3-bis(3-hydroxytetradecanoyl)glucosamine => Lipid X. UDP-2,3-bis(3-hydroxytetradecanoyl)glucosamine + H2O <=> UMP + Lipid X (R04549, EC 3.6.1.54). Catalysed by UDP-2,3-diacylglucosamine hydrolase: lpxH (PtoMrB4_18910).
5) UDP-2,3-bis(3-hydroxytetradecanoyl)glucosamine + Lipid X => Lipid A disaccharide. UDP-2,3-bis(3-hydroxytetradecanoyl)glucosamine + Lipid X <=> UDP + Lipid A disaccharide (R04606, EC 2.4.1.182). Catalysed by lipid-A-disaccharide synthase: lpxB (PtoMrB4_43500).
6) Lipid A disaccharide => 2,3,2'3'-Tetrakis(3-hydroxytetradecanoyl)-D-glucosaminyl-1,6-beta-D-glucosamine 1,4'-bisphosphate. ATP + Lipid A disaccharide <=> ADP + 2,3,2'3'-Tetrakis(3-hydroxytetradecanoyl)-D-glucosaminyl-1,6-beta-D-glucosamine 1,4'-bisphosphate (R04657, EC 2.7.1.130). Catalysed by tetraacyldisaccharide 4'-kinase: lpxK (PtoMrB4_17630).
7) 2,3,2'3'-Tetrakis(3-hydroxytetradecanoyl)-D-glucosaminyl-1,6-beta-D-glucosamine 1,4'-bisphosphate => 3-Deoxy-D-manno-octulosonyl-lipid IV(A). 2,3,2'3'-Tetrakis(3-hydroxytetradecanoyl)-D-glucosaminyl-1,6-beta-D-glucosamine 1,4'-bisphosphate + CMP-3-deoxy-D-manno-octulosonate <=> 3-Deoxy-D-manno-octulosonyl-lipid IV(A) + CMP (R04658, EC 2.4.99.12). Catalysed by 3-deoxy-D-manno-octulosonic-acid transferase: waaA (PtoMrB4_51180).
8) 3-Deoxy-D-manno-octulosonyl-lipid IV(A) => KDO2-lipid IVA. 3-Deoxy-D-manno-octulosonyl-lipid IV(A) + CMP-3-deoxy-D-manno-octulosonate <=> KDO2-lipid IVA + CMP (R05074, EC 2.4.99.13). Catalysed by 3-deoxy-D-manno-octulosonic-acid transferase: waaA.
9) KDO2-lipid IVA => Lauroyl-KDO2-lipid IV(A). Dodecanoyl-[acyl-carrier protein] + KDO2-lipid IVA <=> Lauroyl-KDO2-lipid IV(A) + Acyl-carrier protein (R05146, EC 2.3.1.241). Catalysed by Kdo2-lipid IVA lauroyltransferase/acyltransferase: PtoMrB4_00110, lpxL (PtoMrB4_40960).
10) Lauroyl-KDO2-lipid IV(A) => KDO2-lipid A. Reaction R05075. No gene is listed for this step.

## Further reactions
1-Dephospho-KDO2-lipid A => 1-PEtN-KDO2-lipid A. Phosphatidylethanolamine + 1-Dephospho-KDO2-lipid A <=> Diacylglycerol + 1-PEtN-KDO2-lipid A (R12202, EC 2.7.8.43). Catalysed by lipid A ethanolaminephosphotransferase: PtoMrB4_35030.
KDO2-lipid A => KDO2-lipid A 1-(2-aminoethyl diphosphate). Phosphatidylethanolamine + KDO2-lipid A <=> Diacylglycerol + KDO2-lipid A 1-(2-aminoethyl diphosphate) (R11555, EC 2.7.8.43). Catalysed by lipid A ethanolaminephosphotransferase: PtoMrB4_35030.
KDO2-lipid A 1-(2-aminoethyl diphosphate) => KDO2-lipid A 1,4'-bis(2-aminoethyl diphosphate). Phosphatidylethanolamine + KDO2-lipid A 1-(2-aminoethyl diphosphate) <=> Diacylglycerol + KDO2-lipid A 1,4'-bis(2-aminoethyl diphosphate) (R11557, EC 2.7.8.43). Catalysed by lipid A ethanolaminephosphotransferase: PtoMrB4_35030.
Octadecanoyl-[acyl-carrier protein] + H. pylori KDO2-lipid IVA <=> Stearoyl-KDO2-lipid IVA + Acyl-carrier protein (R12193, EC 2.3.1.-). Catalysed by Kdo2-lipid IVA lauroyltransferase/acyltransferase: PtoMrB4_00110, lpxL.
3-Deoxy-D-manno-octulosonyl-lipid IV(A) + CMP-3-deoxy-D-manno-octulosonate <=> Di[3-deoxy-D-manno-octulosonyl]-lipid IV(A) + CMP (R06285, EC 2.4.99.13). Catalysed by 3-deoxy-D-manno-octulosonic-acid transferase: waaA.

## Other genes on the map
waaC (PtoMrB4_51430): heptosyltransferase I [K02841; EC 2.4.99.23]
waaF (PtoMrB4_51440): heptosyltransferase II [K02843; EC 2.4.99.24]
waaG (PtoMrB4_51420): UDP-glucose:(heptosyl)LPS alpha-1,3-glucosyltransferase [K02844; EC 2.4.1.-]
PtoMrB4_51300: putative lipopolysaccharide biosynthesis protein [K02847; EC 2.4.99.26]
rfaP (PtoMrB4_51410): lipopolysaccharide core heptose(I) kinase RfaP [K02848; EC 2.7.1.235]
PtoMrB4_52640: phosphoethanolamine transferase CptA [K19353; EC 2.7.8.-]
